Vitamin B12 metabolism in Treponema vincentii F0403
Subsystem of AGORA2 Treponema vincentii F0403, a genome-scale metabolic model of Treponema vincentii F0403, version 2.01. It holds 11 reactions.

1. Cobinamide adenyltransferase (CBIAT), EC 2.5.1.17
   ATP + Cobinamide + H+ ⇌ Adenosyl cobinamide + triphosphate(5-)  (cytosol)
   MetaNetX MNXR81868

2. Adenosyl cobinamide kinase (ADOCBIK), EC 2.7.1.156
   Adenosyl cobinamide + ATP → Adenosyl cobinamide phosphate + ADP + H+  (cytosol)
   MetaNetX MNXR81559

3. Adenosyl cobinamide phosphate guanyltransferase (ACBIPGT), EC 2.7.1.156
   Adenosyl cobinamide phosphate + GTP + H+ → Adenosine-GDP-cobinamide + Diphosphate  (cytosol)
   MetaNetX MNXR356

4. Adenosylcobalamin 5-phosphate synthase (ADOCBLS), EC 3.1.3.73
   Adenosine-GDP-cobinamide + N1-(alpha-D-ribosyl)-5,6-dimethylbenzimidazole → Adenosylcobalamin + GMP + H+  (cytosol)
   MetaNetX MNXR81563

5. cob(I)alamin adenosyltransferase (CBLAT), EC 2.5.1.17
   ATP + Cob(I)alamin + H+ ⇌ Adenosylcobalamin + triphosphate(5-)  (cytosol)
   MetaNetX MNXR81874

6. Oxygen Independent coproporphyrinogen-III oxidase (CPPPGO2), EC 1.3.99.22
   2 S-Adenosyl-L-methionine + Coproporphyrinogen III → 2 CO2 + 2 5-Deoxyadenosine + 2 L-methionine + Protoporphyrinogen IX  (cytosol)
   MetaNetX MNXR1273

7. coproporphyrinogen oxidase (O2 required) (CPPPGOr)
   Coproporphyrinogen III + 2 H+ + O2 ⇌ 2 CO2 + 2 H2O + Protoporphyrinogen IX  (cytosol)

8. alpha-ribazole 5-phosphate phosphatase (RZ5PP), EC 3.1.3.-
   N1-(5-Phospho-alpha-D-ribosyl)-5,6-dimethylbenzimidazole + H2O → phosphate + N1-(alpha-D-ribosyl)-5,6-dimethylbenzimidazole  (cytosol)
   MetaNetX MNXR4671

9. uroporphyrinogen methyltransferase (UPP3MT), EC 2.1.1.107
   2 S-Adenosyl-L-methionine + Uroporphyrinogen III → 2 S-Adenosyl-L-homocysteine + dihydrosirohydrochlorin + H+  (cytosol)
   MetaNetX MNXR5286

10. sirohydrochlorin dehydrogenase (NAD) (SHCHD2), EC 1.3.1.76, 2.1.1.107
   dihydrosirohydrochlorin + NAD+ → H+ + NADH + sirohydrochlorin  (cytosol)
   MetaNetX MNXR69898

11. sirohydrochlorin ferrochelatase (SHCHF), EC 2.1.1.107, 1.3.1.76, 4.99.1.4
   Fe2+ + sirohydrochlorin → 3 H+ + Siroheme  (cytosol)
   MetaNetX MNXR69900